MapMan bin: Chromatin organisation > DNA methylation > RNA-directed DNA methylation (RdDM) pathway > siRNA-integrating factor (AGO)
Species: Zostera marina
Database: MapMan bin assignment (PLAZA 5.0)
Identifier: 12.5.1.13
Parent bin: Chromatin organisation > DNA methylation > RNA-directed DNA methylation (RdDM) pathway

Genes assigned to this bin (3):
- Zosma05g29820
- Zosma02g18940
- Zosma01g32950
